Glycerol degradation via glycerol kinase pathway in Mytilus galloprovincialis

Class: Polyol metabolism. Proteins placed by automatic annotation (unreviewed entries).

Other members. Genes: MGAL_10B018219 (A0A8B6E5S5)
